A KEGG organism pathway
Organism: Methanobacterium ferruginis (Prokaryotes > Archaea > Methanobacteriota > Methanobacterium)
Genes are placed on KEGG's reference pathway by orthology. The organism may not use every step.
Only part of this genome's gene assignments is listed here.

## Reactions
Acetoacetyl-CoA => Acetyl-CoA. 2 Acetyl-CoA <=> CoA + Acetoacetyl-CoA (R00238, EC 2.3.1.9). Catalysed by acetyl-CoA C-acetyltransferase: GCM10025860_18210.
Enzyme N6-(dihydrolipoyl)lysine => Enzyme N6-(lipoyl)lysine. Enzyme N6-(dihydrolipoyl)lysine + NAD+ <=> Enzyme N6-(lipoyl)lysine + NADH + H+ (R07618, EC 1.8.1.4). Catalysed by dihydrolipoyl dehydrogenase: GCM10025860_11330.

The pathway described above: Lysine degradation - Methanobacterium ferruginis
KEGG pathway mfeg00310
Class: Metabolism > Amino acid metabolism
